Glyoxylate cycle in Aurantimonas endophytica

Class: Carbohydrate metabolism. Proteins placed by automatic annotation (unreviewed entries).

Sub-pathway: (S)-malate from isocitrate
Step 2 of 2: malate synthase (EC 2.3.3.9). Genes: glcB (GGR03_004322, A0A7W6MRQ3)
  glyoxylate + acetyl-CoA + H2O = (S)-malate + CoA + H(+) [RHEA:18181]
